violaxanthin, antheraxanthin and zeaxanthin interconversion

Organism: Olea europaea var. sylvestris
Source: Oeuropaea_sylvestrisCyc enzyme list, placed on PMN pathways by enzyme name (computationally predicted pathway/genome database)

Identifier: PWY-5945
Synonyms: xanthophyll cycle; VAZ cycle; violaxanthin, antheraxanthin and zeaxanthin cycle
Pathway class: C40 Carotenoid Biosynthesis; Metabolite Interconversion
Part of: superpathway of carotenoid biosynthesis in plants
Evidence in the reference record: computational, experimental
References: PMID 12237386

Summary (from the reference record of this pathway):
General information: Carotenoids with cyclic ends are integral constituents of plants, algae and cyanobacteria photosynthetic reaction centers. Animals, including humans, cannot synthesize carotenoids, although they are an essential source of retinoids and vitamin A. These isoprenoids pigments are lipid-soluble and are involved in a variety of functions including: protection against photooxidative stress through energy-dissipation of excess light absorbed by the antenna pigments; light-harvest for photosynthesis; the prominent lutein, as well as zeaxanthin, are involved in the reduction of cataract and macular degeneration; others are exploited as coloring agents in flowers and fruits to attract pollinators (and in industry as food colorant) and agents of seed dispersal; finally they are precursors for the plant growth hormone abscisic acid and vitamin A (for a succinct review of the applications of carotenoids, see [PMID 15012246]). Carotenoids are C40 isoprenoids which consist of eight isoprene units and can be divided in two major groups: carotene and xanthophylls. Carotenes are linear or cyclized hydrocarbons such as lycopene, α-carotene and β-carotene. Xanthophylls are oxygenated derivatives (epoxy, keto or hydroxyl groups) of carotenes; for example: lutein, zeaxanthin. The carotenoid composition varies from species to species; the concentration and composition of xanthophylls are affected by light intensity and the accumulation of specific carotenoids in fruit and flower chromoplasts is a highly, developmentally regulated process [PMID 12232210, 8485401]. Important carotenoids variations are observed during fruit ripening (for review, see [PMID 10205893]). Higher plant chloroplasts typically accumulate lutein, β-carotene, violaxanthin and neoxanthin in the thylakoid membrane-bound photosystems [PMID 1885603]. β-Carotene is generally found in the reaction center where it plays a critical photoprotective role by quenching triplet chlorophyll and singlet oxygen, and can undergo rapid degradation during photooxidation. Adjacent to the reaction centers, in the core complex proteins, β-carotene and lutein can be found [PMID 1885603, 8444169]. Finally, the surrounding antenna complexes contain xanthophylls (lutein, violaxanthin and neoxanthin) [PMID 1885603, 8444169]. In the chromoplasts of ripening fruits and flower petals, and in the chloroplasts of senescing leaves, the carotenoids are found in membranes or in oil bodies or other structures within the stroma. This pathway: The epoxidation reaction of the xanthophyll cycle consists of the conversion of zeaxanthin to antheraxanthin and violaxanthin and is carried out by the zeaxanthin epoxidase. The isolated cDNA for this enzyme from tobacco was used to identify potential epoxidases of other plants. It has been demonstrated that in Arabidopsis plants defective in osmotic stress-regulated gene induction the LOS6/ABA1 gene encodes a zeaxanthin epoxidase that functions in ABA biosynthesis [PMID 11779861].

Reactions in order:
1. H+ + antheraxanthin + L-ascorbate => zeaxanthin + dehydroascorbate + H2O (EC 1.10.99.3; RXN-7985)
   enzyme: violaxanthin de-epoxidase, encoded by Oeu054601.1, Oeu028362.1
   follows step 2
2. zeaxanthin + 2 reduced ferredoxin [iron-sulfur] cluster + 2 H+ + dioxygen => antheraxanthin + 2 oxidized ferredoxin [iron-sulfur] cluster + H2O (EC 1.14.13.90; RXN-7978)
   enzyme: zeaxanthin epoxidase, encoded by Oeu018405.1, Oeu031955.2, Oeu032066.1
3. H+ + violaxanthin + L-ascorbate => antheraxanthin + dehydroascorbate + H2O (EC 1.10.99.3; RXN-7984)
   enzyme: violaxanthin de-epoxidase, encoded by Oeu054601.1, Oeu028362.1
   follows step 4
4. antheraxanthin + 2 reduced ferredoxin [iron-sulfur] cluster + 2 H+ + dioxygen => violaxanthin + 2 oxidized ferredoxin [iron-sulfur] cluster + H2O (EC 1.14.13.90; RXN-7979)
   enzyme: antheraxanthin epoxidase, encoded by Oeu018405.1, Oeu031955.2, Oeu032066.1
   follows step 2

Genes (5): Oeu054601.1, Oeu028362.1, Oeu018405.1, Oeu031955.2, Oeu032066.1
